Benzoate degradation - Brachybacterium faecium
KEGG pathway bfa00362
Organism: Brachybacterium faecium (Prokaryotes > Bacteria > Actinomycetota > Brachybacterium)
The steps and any description are KEGG's general ones. This genome's genes are matched to them by orthology.
Class: Metabolism > Xenobiotics biodegradation and metabolism

## Reactions
  Cyclohexane-1-carbonyl-CoA => Cyclohex-1-ene-1-carbonyl-CoA. Cyclohexane-1-carbonyl-CoA + Acceptor <=> Cyclohex-1-ene-1-carbonyl-CoA + Reduced acceptor (R05619, EC 1.3.-.-). Catalysed by cyclohexanecarboxyl-CoA dehydrogenase: Bfae_04670.
  2-Hydroxycyclohexane-1-carbonyl-CoA => 2-Oxocyclohexane-1-carbonyl-CoA. 2-Hydroxycyclohexane-1-carbonyl-CoA + NAD+ <=> 2-Oxocyclohexane-1-carbonyl-CoA + NADH + H+ (R05582, EC 1.1.1.-). Catalysed by 2-hydroxycyclohexanecarboxyl-CoA dehydrogenase: Bfae_04660.
  2-Carboxy-2,5-dihydro-5-oxofuran-2-acetate <=> 2-Oxo-2,3-dihydrofuran-5-acetate. 2-Carboxy-2,5-dihydro-5-oxofuran-2-acetate <=> 2-Oxo-2,3-dihydrofuran-5-acetate + CO2 (R03470, EC 4.1.1.44). Catalysed by 4-carboxymuconolactone decarboxylase: Bfae_22780.
  Glutaryl-CoA => Crotonoyl-CoA. Glutaryl-CoA + Electron-transferring flavoprotein <=> Crotonoyl-CoA + Reduced electron-transferring flavoprotein + CO2 (R02488, EC 1.3.8.6). Catalysed by glutaryl-CoA dehydrogenase: Bfae_30270.
  (S)-3-Hydroxybutanoyl-CoA => Acetoacetyl-CoA. (S)-3-Hydroxybutanoyl-CoA + NADP+ <=> Acetoacetyl-CoA + NADPH + H+ (R01976, EC 1.1.1.157). Catalysed by 3-hydroxybutyryl-CoA dehydrogenase: Bfae_00580.
  Acetoacetyl-CoA => Acetyl-CoA. 2 Acetyl-CoA <=> CoA + Acetoacetyl-CoA (R00238, EC 2.3.1.9). Catalysed by acetyl-CoA C-acetyltransferase: Bfae_30280, Bfae_31290, Bfae_23480.
